Phosphatidylethanolamine biosynthesis in Actinosynnema mirum DSM 43827

Class: Phospholipid metabolism. Proteins placed by automatic annotation (unreviewed entries).

Sub-pathway: phosphatidylethanolamine from CDP-diacylglycerol
Step 2 of 2: phosphatidylserine decarboxylase (EC 4.1.1.65). Genes: psd (Amir_0436, C6WHV2)
  a 1,2-diacyl-sn-glycero-3-phospho-L-serine + H(+) = a 1,2-diacyl-sn-glycero-3-phosphoethanolamine + CO2 [RHEA:20828]
